One subsystem of AGORA2 Ureaplasma urealyticum serovar 5 str ATCC 27817, a genome-scale metabolic model of Ureaplasma urealyticum serovar 5 str ATCC 27817, version 2.01: 3 reactions and 3 genes.

1. 5-deoxy-5-fluorocytidine aminohydrolase
   5-Deoxy-5-fluorocytidine + H2O + H+ <=> 5-Deoxy-5-fluorouridine + Ammonium  (cytosol)
   Genes: UUR5_RS03230

2. ATP:5-methyldeoxycytidine-5-phosphate phosphotransferase
   ATP + Deoxy-5-methylcytidylate <=> 5-Methyldeoxycytidine diphosphate + ADP  (cytosol)
   Genes: WP_004025986.1

3. ATP:streptomycin 6-phosphotransferase
   ATP + Streptomycin <=> ADP + Streptomycin 6-phosphate  (cytosol)
   Genes: UUR5_RS00610

Genes: UUR5_RS03230, WP_004025986.1, UUR5_RS00610

Subsystem: Xenobiotics metabolism